# Phenylethylamine Metabolism (SMP0471352)

Organism: Lautropia mirabilis ATCC 51599
Category: Metabolite Pathway / Metabolic
Propagated by homology from SMP0002041

## Summary
The process of phenylethylamine metabolism starts with 2-phenylethylamine interacting with an oxygen molecule and a water molecule in the periplasmic space through a phenylethylamine oxidase. This reaction results in the release of a hydrogen peroxide, ammonium and phenylacetaldehyde. Phenylacetaldehyde is introduced into the cytosol and degraded into phenylacetate by reaction with a phenylacetaldehyde dehydrogenase. This reaction involves phenylacetaldehyde interacting with NAD, and a water molecule and then resulting in the release of NADH, and 2 hydrogen ion. Phenylacetate is then degraded. The first step involves phenylacetate interacting with an coenzyme A and an ATP driven phenylacetate-CoA ligase resulting in the release of a AMP, a diphosphate and a phenylacetyl-CoA. This resulting compound the interacts with a hydrogen ion, NADPH, and oxygen molecule through a ring 1,2-phenylacetyl-CoA epoxidase protein complex resulting in the release of a water molecule, an NADP and a 2-(1,2-epoxy-1,2-dihydrophenyl)acetyl-CoA. This compound is then metabolized by a ring 1,2 epoxyphenylacetyl-CoA isomerase resulting in a 2-oxepin-2(3H)-ylideneacetyl-CoA. This compound is then hydrolated through a oxepin-CoA hydrolase resulting in a 3-oxo-5,6-didehydrosuberyl-CoA semialdehyde. This commpound then interacts with a water molecule and NADP driven 3-oxo-5,6-dehydrosuberyl-CoA semialadehyde dehydrogenase resulting in 2 hydrogen ions, a NADPH and a 3-oxo-5,6-didehydrosuberyl-CoA. The resulting compound interacts with a coenzyme A and a 3-oxo-5,6 dehydrosuberyl-CoA thiolase resulting in an acetyl-CoA and a 2,3-didehydroadipyl-CoA. This resulting compound is the hydrated by a 2,3-dehydroadipyl-CoA hydratas resulting in a 3-hydroxyadipyl-CoA whuch is dehydrogenated through an NAD driven 3-hydroxyadipyl-CoA dehydrogenase resulting in a NADH, a hydrogen ion and a 3-oxoadipyl-CoA. The latter compound then interacts with conezyme A through a beta-ketoadipyl-CoA thiolase resulting in an acetyl-CoA and a succinyl-CoA. The succinyl-CoA is then integrated into the TCA cycle.

## Genes in the diagram
HMPREF0551_2194, betB, HMPREF0551_0005, ams, phbB, HMPREF0551_1727, HMPREF0551_2664, HMPREF0551_2257, HMPREF0551_2002

## Compounds and other labels in the diagram
2,3-didehydroadipyl-CoA; 2-(1,2-Epoxy-1,2-dihydrophenyl)acetyl-CoA; 2-Oxepin-2(3H)-ylideneacetyl-CoA; 3-Hydroxyadipyl-CoA; 3-Oxo-5,6-dehydrosuberyl-CoA; 3-Oxo-5,6-dehydrosuberyl-CoA semialdehyde; 3-Oxoadipyl-CoA; Acetyl-CoA; Adenosine monophosphate; Adenosine triphosphate; Ammonium; Coenzyme A; Hydrogen Ion; Hydrogen peroxide; NAD; NADH; NADP; NADPH; Oxygen; Phenylacetaldehyde; Phenylacetic acid; Phenylacetyl-CoA; Phenylethylamine; Pyrophosphate; Succinyl-CoA; Water